# Protein translocation > nucleus > nucleocytoplasmic transport > nuclear pore complex (NPC) > transmembrane ring > nucleoporin (GP210)

Organism: Spirodela polyrhiza
Source: MapMan bin assignment (PLAZA 5.0)

Genes assigned to this bin (2):
- Spipo13G0037400
- Spipo13G0037500

Identifier: 23.5.1.1.4.1
Parent bin: Protein translocation > nucleus > nucleocytoplasmic transport > nuclear pore complex (NPC) > transmembrane ring
